AGORA2 Lachnospiraceae nov ERR1022390: Glycine, serine, alanine, and threonine metabolism
Organism: Lachnospiraceae nov ERR1022390
13 reactions and 18 genes.
Reactions are grouped by the subsystem they have in other AGORA2 strains.

- L-aspartate + ATP => 4-Phospho-L-aspartate + ADP in the cytoplasm. aspartate kinase, irreversible, encoded by ERR1022390.contigs.RAST.CDS.2608 or ERR1022390.contigs.RAST.CDS.2338.
- L-Aspartate 4-semialdehyde + NADP+ + phosphate <=> 4-Phospho-L-aspartate + H+ + NADPH in the cytoplasm. aspartate-semialdehyde dehydrogenase (EC 1.2.1.11), encoded by ERR1022390.contigs.RAST.CDS.1215.
- O2 + D-proline => 1-pyrroline-2-carboxylate + Hydrogen peroxide + H+ in the cytoplasm. pro-D[c]:oxygen oxidoreductase (deaminating) (EC 1.4.3.3), encoded by ERR1022390.contigs.RAST.CDS.277 or ERR1022390.contigs.RAST.CDS.266.
- L-serine + 5,6,7,8-Tetrahydrofolate => Glycine + H2O + 5,10-Methylenetetrahydrofolate in the cytoplasm. glycine hydroxymethyltransferase, encoded by ERR1022390.contigs.RAST.CDS.1942.
- L-threonine <=> Acetaldehyde + Glycine in the cytoplasm. Threonine Aldolase (EC 4.1.2.5), encoded by ERR1022390.contigs.RAST.CDS.972.
- L-homoserine + NAD+ <=> L-Aspartate 4-semialdehyde + H+ + NADH in the cytoplasm. homoserine dehydrogenase (NADH) (EC 1.1.1.3), encoded by ERR1022390.contigs.RAST.CDS.1318 or ERR1022390.contigs.RAST.CDS.2340.
- L-homoserine + NADP+ <=> L-Aspartate 4-semialdehyde + H+ + NADPH in the cytoplasm. homoserine dehydrogenase (NADPH) (EC 1.1.1.3), encoded by ERR1022390.contigs.RAST.CDS.1318 or ERR1022390.contigs.RAST.CDS.2340.
- 3-Phospho-D-glycerate + NAD+ <=> 3-phosphonatooxypyruvate(3-) + H+ + NADH in the cytoplasm. 3-Phospho-D-glycerateNAD+ 2-oxidoreductase (EC 1.1.1.95), encoded by ERR1022390.contigs.RAST.CDS.1266 or ERR1022390.contigs.RAST.CDS.1402 or ERR1022390.contigs.RAST.CDS.213.
- 3-phosphonatooxypyruvate(3-) + L-glutamate => 2-Oxoglutarate + O-Phospho-L-serine in the cytoplasm. Phosphoserine Transaminase (EC 2.6.1.52), encoded by ERR1022390.contigs.RAST.CDS.1267.
- H2O + O2 + Sarcosine => formaldehyde + Glycine + Hydrogen peroxide in the cytoplasm. sarcosine oxidase (EC 1.5.3.1), encoded by ERR1022390.contigs.RAST.CDS.264 and unknown gene.
- Pyruvate + L-serine <=> L-alanine + 3-hydroxypyruvate in the cytoplasm. serine-pyruvate aminotransferase (EC 2.6.1.51), encoded by ERR1022390.contigs.RAST.CDS.225 and unknown gene.
- H2O + O-phosphonato-L-homoserine(2-) => phosphate + L-threonine in the cytoplasm. Threonine Synthase (EC 4.2.3.1), encoded by ERR1022390.contigs.RAST.CDS.2653 or ERR1022390.contigs.RAST.CDS.2885.
- L-threonine => 2-Oxobutanoate + Ammonium in the cytoplasm. L-Threonine Deaminase (EC 4.3.1.19), encoded by ERR1022390.contigs.RAST.CDS.1482.